One subsystem of EMBL GEMs Cohnella panacarvi Gsoil 349, a genome-scale metabolic model of Cohnella panacarvi Gsoil 349: 14 reactions and 19 genes.
The model file names no subsystems; reactions are grouped by the subsystem or pathway that their identifiers have in BiGG, VMH, KEGG or MetaCyc, so a group may be only a fragment of its pathway.

- Cys-Gly + H2O -> L-Cysteine + Glycine in the cytosol. Alanyl aminopeptidase (cys-gly) (EC 3.4.13.18), encoded by WP_027087764.1 or WP_027088317.1.
- O-Acetyl-L-serine + Reduced thioredoxin + Thiosulfate <-> Acetate + L-Cysteine + H+ + Sulfite + Oxidized thioredoxin in the cytosol. Cysteine synthase  Thiosulfate (EC 2.5.1.47, 2.5.1.49, 4.2.99.8), encoded by WP_027086660.1.
- L-Cysteine + H2O -> Hydrogen sulfide + Ammonium + Pyruvate in the cytosol. Cysteine Desulfhydrase (EC 4.4.1.8), encoded by WP_027087805.1.
- O-Acetyl-L-serine + Hydrogen sulfide -> Acetate + L-Cysteine + H+ in the cytosol. Cysteine synthase (EC 2.5.1.65), encoded by WP_027086660.1 or WP_027087788.1 or WP_027088230.1 or WP_051421809.1.
- L-Cysteine -> L-Alanine + Sulfur in the cytosol. Cysteine desulfurase, encoded by WP_027088317.1.
- 2-Oxoglutarate + L-Cysteine <-> L-Glutamate + Mercaptopyruvate in the cytosol. Cysteine transaminase (EC 2.6.1.3), encoded by WP_027087796.1.
- O-Acetyl-L-serine + Hydrogen sulfide -> Acetate + L-Cysteine in the cytosol. Cysteine synthase (EC 2.5.1.47, 2.5.1.65), encoded by WP_027086660.1.
- ATP + GTP + H2O + Sulfate -> Adenosine 5'-phosphosulfate + GDP + Phosphate + Diphosphate in the cytosol. Sulfate adenyltransferase (EC 2.7.7.4), encoded by WP_027087347.1 or (WP_027087387.1 and WP_051421758.1).
- Adenosine 5'-phosphosulfate + ATP -> ADP + H+ + 3'-Phosphoadenylyl sulfate in the cytosol. Adenylyl-sulfate kinase (EC 2.7.1.25), encoded by WP_027086220.1 or WP_027087262.1 or WP_051421765.1.
- 3'-Phosphoadenylyl sulfate + Reduced thioredoxin -> 2 H+ + Adenosine 3',5'-bisphosphate + Sulfite + Oxidized thioredoxin in the cytosol. Phosphoadenylyl-sulfate reductase (thioredoxin) (EC 1.8.4.8), encoded by WP_027087384.1 or WP_084760396.1.
- H2O + Adenosine 3',5'-bisphosphate -> AMP + Phosphate in the cytosol. 3',5'-bisphosphate nucleotidase (EC 3.1.3.7), no gene assigned.
- Acetyl-CoA + L-Serine <-> O-Acetyl-L-serine + Coenzyme A in the cytosol. Serine O-acetyltransferase (EC 2.3.1.30), encoded by WP_027084654.1 or WP_027087326.1.
- O-Acetyl-L-serine + Thiosulfate -> Acetate + S-Sulfo-L-cysteine in the cytosol. O-acetyl-L-serine sulfhydrylase (EC 2.5.1.47), encoded by WP_027084302.1 or WP_027086660.1 or WP_027087805.1.
- 2 Reduced glutathione + S-Sulfo-L-cysteine -> L-Cysteine + Oxidized glutathione + H+ + Sulfite in the cytosol. S-sulfo-L-cysteine sulfite lyase, no gene assigned.

Genes: WP_027086220.1, WP_027087262.1, WP_051421765.1, WP_027086660.1, WP_027087764.1, WP_027088317.1, WP_027087805.1, WP_027087788.1, WP_027088230.1, WP_051421809.1, WP_027087796.1, WP_027087384.1, WP_084760396.1, WP_027087347.1, WP_027087387.1, WP_051421758.1, WP_027084654.1, WP_027087326.1, WP_027084302.1

Subsystem: Cysteine Metabolism